# Chloroalkane and chloroalkene degradation - Yoonia rhodophyticola
KEGG pathway yrh00625
Organism: Yoonia rhodophyticola (Prokaryotes > Bacteria > Alphaproteobacteria > Yoonia)
The steps and any description are KEGG's general ones. This genome's genes are matched to them by orthology.
Only part of this genome's gene assignments is listed here.
Class: Metabolism > Xenobiotics biodegradation and metabolism

## Reactions
* Chloroacetic acid => Glycolate. Chloroacetic acid + H2O <=> Glycolate + Hydrochloric acid (R05287, EC 3.8.1.3). Catalysed by haloacetate dehalogenase: AABB31_05980.
